Adenosylcobalamin biosynthesis in Methanobacterium paludis

Class: Cofactor biosynthesis. Proteins placed by automatic annotation (unreviewed entries).

Sub-pathway: cob(II)yrinate a,c-diamide from sirohydrochlorin (anaerobic route)
Step 1 of 10: sirohydrochlorin cobaltochelatase (EC 4.99.1.3); sirohydrochlorin nickelchelatase (EC 4.99.1.11). Genes: cbiX (MSWAN_2302, F6D5F6)
  Co-sirohydrochlorin + 2 H(+) = sirohydrochlorin + Co(2+) [RHEA:15893]
  Ni-sirohydrochlorin + 2 H(+) = sirohydrochlorin + Ni(2+) [RHEA:52796]
Step 6 of 10: cobalt-precorrin-5B (C(1))-methyltransferase (EC 2.1.1.195). Genes: cbiD (MSWAN_0717, F6D7G9)
  Co-precorrin-5B + S-adenosyl-L-methionine = Co-precorrin-6A + S-adenosyl-L-homocysteine [RHEA:26285]
Step 8 of 10: cobalt-precorrin-6B (C(15))-methyltransferase [decarboxylating] (EC 2.1.1.196). Genes: cbiT (MSWAN_1257, F6D661)
  Co-precorrin-6B + S-adenosyl-L-methionine = Co-precorrin-7 + S-adenosyl-L-homocysteine + CO2 [RHEA:36067]
Step 10 of 10: cobyrinate a,c-diamide synthase (glutamine-hydrolyzing) (EC 6.3.5.11); Ni-sirohydrochlorin a,c-diamide synthase (EC 6.3.5.12). Genes: cbiA (MSWAN_0006, F6D776)
  cob(II)yrinate + 2 L-glutamine + 2 ATP + 2 H2O = cob(II)yrinate a,c diamide + 2 L-glutamate + 2 ADP + 2 phosphate + 2 H(+) [RHEA:26289]
  Ni-sirohydrochlorin + 2 L-glutamine + 2 ATP + 2 H2O = Ni-sirohydrochlorin a,c-diamide + 2 L-glutamate + 2 ADP + 2 phosphate + 2 H(+) [RHEA:52896]

Sub-pathway: adenosylcobalamin from cob(II)yrinate a,c-diamide
Step 7 of 7: adenosylcobinamide-GDP ribazoletransferase (EC 2.7.8.26). Genes: cobS (MSWAN_2022, F6D1V9)
  alpha-ribazole 5'-phosphate + adenosylcob(III)inamide-GDP = adenosylcob(III)alamin 5'-phosphate + GMP + H(+) [RHEA:23560]
  alpha-ribazole + adenosylcob(III)inamide-GDP = adenosylcob(III)alamin + GMP + H(+) [RHEA:16049]

Not placed at a step:
Other members. Genes: MSWAN_0418 (F6D438), cobQ (MSWAN_0439, F6D457), MSWAN_0479 (F6D4N3), MSWAN_2357 (F6D5Z2), cbiM (MSWAN_0645, F6D633), cbiN (MSWAN_0646, F6D634), cobD (MSWAN_2405, F6D6H4), MSWAN_2411 (F6D6I0), MSWAN_0072 (F6D7P1)
